beta-Alanine metabolism in unclassified Succinivibrionaceae (metagenomic species pangenome msp_1151)
Subsystem of Gut microbiome atlas model msp_1151, a genome-scale metabolic model of unclassified Succinivibrionaceae (metagenomic species pangenome msp_1151). It holds 3 reactions.
The model file names no subsystems; reactions are grouped by the subsystem or pathway that their identifiers have in BiGG, VMH, KEGG or MetaCyc, so a group may be only a fragment of its pathway.

- L-Aspartate + H+ -> CO2 + beta-Alanine in the cytosol. L-Aspartate 1-carboxy-lyase (EC 4.1.1.11, 4.1.1.15), no gene assigned.
- 2-Oxoglutarate + beta-Alanine <-> L-Glutamate + 3-Oxopropanoate in the cytosol. 3-Aminopropanoate:2-oxoglutarate aminotransferase (EC 2.6.1.19, 2.6.1.55), no gene assigned.
- ATP + beta-Alanine + Pantoate -> PPi + AMP + PAN in the cytosol. (R)-Pantoate:beta-alanine ligase (AMP-forming) (EC 6.3.2.1), no gene assigned.